Organism: Sediminibacillus dalangtanensis DP4-553-S, genome GCF_017792025.1 (Bacilli); 12 of 18 orthologous groups of one pathway present.

- GlpA, Glycerol-3-phosphate dehydrogenase (COG0578; EC 1.1.5.3): ERJ70_RS14280 (WP_209365487.1, 553 aa)
  a quinone + sn-glycerol 3-phosphate = dihydroxyacetone phosphate + a quinol
- GpsA, Glycerol-3-phosphate dehydrogenase (COG0240; EC 1.1.1.94): ERJ70_RS10420 (WP_209364835.1, 346 aa)
  (1) sn-glycerol 3-phosphate + NAD(+) = dihydroxyacetone phosphate + NADH + H(+). (2) sn-glycerol 3-phosphate + NADP(+) = dihydroxyacetone phosphate + NADPH + H(+)
- DAK1, Dihydroxyacetone kinase (COG2376; EC 2.7.1.29;EC 2.7.1.121): ERJ70_RS15075 (WP_209365623.1, 206 aa), ERJ70_RS15080 (WP_209365624.1, 331 aa)
  dihydroxyacetone + ATP = dihydroxyacetone phosphate + ADP + H(+); dihydroxyacetone + phosphoenolpyruvate = dihydroxyacetone phosphate + pyruvate
- GldA, Glycerol dehydrogenase (COG0371; EC 1.1.1.6): ERJ70_RS01105 (WP_209366566.1, 362 aa), ERJ70_RS01150 (WP_209366574.1, 411 aa)
  glycerol + NAD(+) = dihydroxyacetone + NADH + H(+)
- LldD, Isopentenyl-diphosphate delta-isomerase (COG1304; EC 5.3.3.2): ERJ70_RS10445 (WP_209364840.1, 341 aa)
  isopentenyl diphosphate = dimethylallyl diphosphate
- Dxr, 1-deoxy-D-xylulose 5-phosphate reductoisomerase (COG0743; EC 1.1.1.267): ERJ70_RS09150 (WP_209368773.1, 381 aa)
  2-C-methyl-D-erythritol 4-phosphate + NADP(+) = 1-deoxy-D-xylulose 5-phosphate + NADPH + H(+)
- IspA, Geranylgeranyl pyrophosphate synthase (COG0142; EC 2.5.1.10): ERJ70_RS10380 (WP_209364828.1, 323 aa), ERJ70_RS11115 (WP_209364954.1, 294 aa)
  isopentenyl diphosphate + (2E)-geranyl diphosphate = (2E,6E)-farnesyl diphosphate + diphosphate
- IspD, 2-C-methyl-D-erythritol 4-phosphate cytidylyltransferase (COG1211; EC 2.7.7.60): ERJ70_RS19845 (WP_209366411.1, 225 aa)
  2-C-methyl-D-erythritol 4-phosphate + CTP + H(+) = 4-CDP-2-C-methyl-D-erythritol + diphosphate
- IspE, 4-diphosphocytidyl-2-C-methyl-D-erythritol 2-phosphate synthase (COG1947; EC 2.7.1.148): ERJ70_RS19510 (WP_209366365.1, 289 aa)
  4-CDP-2-C-methyl-D-erythritol + ATP = 4-CDP-2-C-methyl-D-erythritol 2-phosphate + ADP + H(+)
- IspF, 2-C-methyl-D-erythritol 2,4-cyclodiphosphate synthase (COG0245; EC 4.6.1.12): ERJ70_RS19850 (WP_209366412.1, 160 aa)
  4-CDP-2-C-methyl-D-erythritol 2-phosphate = 2-C-methyl-D-erythritol 2,4-cyclic diphosphate + CMP
- IspG, 4-hydroxy-3-methylbut-2-enyl diphosphate synthase IspG/GcpE (COG0821; EC 1.17.7.1;EC 1.17.7.3): ERJ70_RS11475 (WP_309506958.1, 369 aa)
  (2E)-4-hydroxy-3-methylbut-2-enyl diphosphate + 2 oxidized [2Fe-2S]-[ferredoxin] + H2O = 2-C-methyl-D-erythritol 2,4-cyclic diphosphate + 2 reduced [2Fe-2S]-[ferredoxin] + H(+); (2E)-4-hydroxy-3-methylbut-2-enyl diphosphate + oxidized [flavodoxin] + H2O + 2 H(+) = 2-C-methyl-D-erythritol 2,4-cyclic diphosphate + reduced [flavodoxin]
- IspH, 4-Hydroxy-3-methylbut-2-enyl diphosphate reductase IspH (COG0761; EC 1.17.7.4): ERJ70_RS11505 (WP_209365019.1, 315 aa)
  (1) isopentenyl diphosphate + 2 oxidized [2Fe-2S]-[ferredoxin] + H2O = (2E)-4-hydroxy-3-methylbut-2-enyl diphosphate + 2 reduced [2Fe-2S]-[ferredoxin] + 2 H(+). (2) dimethylallyl diphosphate + 2 oxidized [2Fe-2S]-[ferredoxin] + H2O = (2E)-4-hydroxy-3-methylbut-2-enyl diphosphate + 2 reduced [2Fe-2S]-[ferredoxin] + 2 H(+)
Not found in this genome: PksG (COG3425), HMG1 (COG1257), ERG12 (COG1577), ERG8 (COG3890), MVD1 (COG3407), Idi (COG1443)

Pathway or system: Isoprenoid biosynthesis.
